One subsystem of EMBL GEMs Corynebacterium kutscheri DSM 20755, a genome-scale metabolic model of Corynebacterium kutscheri DSM 20755: 4 reactions.
The model file names no subsystems; reactions are grouped by the subsystem or pathway that their identifiers have in BiGG, VMH, KEGG or MetaCyc, so a group may be only a fragment of its pathway.

reaction | equation | compartment | EC | gene rule | PMID
Fatty acid synthase  n C120 | Decanoate (n-C10:0) + 3 H+ + Malonyl-CoA + 2 Nicotinamide adenine dinucleotide phosphate - reduced → CO2 + Coenzyme A + Dodecanoate (n-C12:0) + H2O + 2 Nicotinamide adenine dinucleotide phosphate | cytosol | 2.3.1.85 | - | -
Fatty acid synthase  n C140 | Dodecanoate (n-C12:0) + 3 H+ + Malonyl-CoA + 2 Nicotinamide adenine dinucleotide phosphate - reduced → CO2 + Coenzyme A + H2O + 2 Nicotinamide adenine dinucleotide phosphate + Tetradecanoate (n-C14:0) | cytosol | 2.3.1.85 | - | -
Fatty acid oxidation (tetradecanoate) | ATP + 7 Coenzyme A + 6 Flavin adenine dinucleotide oxidized + 6 H2O + 6 Nicotinamide adenine dinucleotide + Tetradecanoate (n-C14:0) → 7 Acetyl-CoA + AMP + 6 Flavin adenine dinucleotide reduced + 6 H+ + 6 Nicotinamide adenine dinucleotide - reduced + Diphosphate | cytosol | - | - | -
PLCD | H2O + Phosphatidyl 1D myo inositol → 1,2-Diacyl-sn-glycerol (dihexadecanoyl, n-C16:0) + H+ + 1D-myo-Inositol 1-phosphate | cytosol | - | - | -

Subsystem: Fatty Acid Metabolism